Organism: Utricularia gibba
Source: MapMan bin assignment (PLAZA 5.0)

Genes assigned to this bin (16):
unitig_22.g6441, unitig_22.g6438, unitig_22.g6449, unitig_8.g3158, unitig_22.g6448, unitig_23.g29666, unitig_747.g21146, unitig_8.g3157, unitig_23.g29662, unitig_22.g6443, unitig_22.g6444, unitig_0.g1448, unitig_22.g6440, unitig_699.g19935, unitig_23.g29664, unitig_8.g3156

MapMan bin: Cell wall organisation > pectin > modification and degradation > polygalacturonase activities > non-catalytic polygalacturonase regulator
Identifier: 21.3.5.1.4
Parent bin: Cell wall organisation > pectin > modification and degradation > polygalacturonase activities
